XMP biosynthesis via de novo pathway in Nocardioides albus

Class: Purine metabolism. Proteins placed by automatic annotation (unreviewed entries).

Sub-pathway: XMP from IMP
Step 1 of 1: IMP dehydrogenase (EC 1.1.1.205). Genes: guaB (FHS12_000387, A0A7W5A194)
  IMP + NAD(+) + H2O = XMP + NADH + H(+) [RHEA:11708]
